L-arginine biosynthesis in Flavobacterium nitrogenifigens

Class: Amino-acid biosynthesis. Proteins placed by automatic annotation (unreviewed entries).

Sub-pathway: N(2)-acetyl-L-ornithine from L-glutamate
Step 2 of 4: acetylglutamate kinase (EC 2.7.2.8). Genes: argB (SAMN06265220_101797, A0A521BA54), argB (HNP37_002964, A0A7W7IYD7)
  N-acetyl-L-glutamate + ATP = N-acetyl-L-glutamyl 5-phosphate + ADP [RHEA:14629]
Step 3 of 4: N-acetyl-gamma-glutamyl-phosphate reductase (EC 1.2.1.38). Genes: argC (SAMN06265220_101791, A0A521B9U0), argC (HNP37_002971, A0A7W7IYF0)
  N-acetyl-L-glutamate 5-semialdehyde + phosphate + NADP(+) = N-acetyl-L-glutamyl 5-phosphate + NADPH + H(+) [RHEA:21588]

Sub-pathway: carbamoyl phosphate from bicarbonate
Step 1 of 1: carbamoyl-phosphate synthase (glutamine-hydrolyzing) (EC 6.3.5.5). Genes: carA (SAMN06265220_104103, A0A521ED46), carA (HNP37_003777, A0A7W7N9Q8)
  hydrogencarbonate + L-glutamine + 2 ATP + H2O = carbamoyl phosphate + L-glutamate + 2 ADP + phosphate + 2 H(+) [RHEA:18633]
  L-glutamine + H2O = L-glutamate + NH4(+) [RHEA:15889]

Sub-pathway: L-arginine from L-ornithine and carbamoyl phosphate
Step 3 of 3: argininosuccinate lyase (EC 4.3.2.1). Genes: argH (SAMN06265220_101799, A0A521BA84), argH (HNP37_002962, A0A7W7IZ80)
  2-(N(omega)-L-arginino)succinate = fumarate + L-arginine [RHEA:24020]

Not placed at a step:
Member: N-succinylornithine carbamoyltransferase (EC 2.1.3.11). Genes: argF' (SAMN06265220_101796, A0A521BA44), argF' (HNP37_002965, A0A7W7IZN8)
  N(2)-succinyl-L-ornithine + carbamoyl phosphate = N(2)-succinyl-L-citrulline + phosphate + H(+) [RHEA:25884]
Other members. Genes: SAMN06265220_101790 (A0A521B9V4), HNP37_002972 (A0A7W7IYK3)
